# Mycolic acid biosynthesis - Brevibacillus sedimenti
KEGG pathway ased00074
Organism: Brevibacillus sedimenti (Prokaryotes > Bacteria > Bacilli > Brevibacillus)
Derived from the reference map by orthology, which does not show that the pathway is active here.
Only part of this genome's gene assignments is listed here.
Class: Metabolism > Lipid metabolism

[Reactions]
- Malonyl-CoA + Acyl-carrier protein => Malonyl-[acyl-carrier protein]. Malonyl-CoA + Acyl-carrier protein <=> CoA + Malonyl-[acyl-carrier protein] (R01626, EC 2.3.1.39). Catalysed by [acyl-carrier-protein] S-malonyltransferase: fabD (IRT44_17480).
- Apo-[acyl-carrier protein] => Acyl-carrier protein. CoA + Apo-[acyl-carrier protein] <=> Adenosine 3',5'-bisphosphate + Acyl-carrier protein (R01625, EC 2.7.8.7). Catalysed by holo-[acyl-carrier protein] synthase: acpS (IRT44_07315).
